Organism: Quercus lobata
Source: MapMan bin assignment (PLAZA 5.0)

Genes assigned to this bin (3):
- LOC115976619 (protein OSB2, chloroplastic-like)
- LOC115974239 (protein OSB1, mitochondrial-like)
- QL12p042654

MapMan bin: Cell cycle organisation > organellar DNA replication > single-stranded DNA (ssDNA) maintenance > ssDNA-binding protein (OSB)
Identifier: 13.5.5.2
Parent bin: Cell cycle organisation > organellar DNA replication > single-stranded DNA (ssDNA) maintenance
